Thiamine biosynthesis in Alkalitalea saponilacus SCBZ-SP2

Genome GCF_002201795.1 (Bacteroidota); 7 of 11 orthologous groups present.

- ThiC, 4-amino-2-methyl-5-hydroxymethylpyrimidine (HMP) synthase ThiC (COG0422; EC 4.1.99.17): CDL62_RS13010 (WP_079558472.1, 565 aa)
- ThiD, Hydroxymethylpyrimidine/phosphomethylpyrimidine kinase (COG0351; EC 2.7.1.49;EC 2.7.4.7): CDL62_RS13020 (WP_079558470.1, 252 aa)
- ThiS, Sulfur carrier protein ThiS (COG2104): CDL62_RS13005 (WP_079558473.1, 65 aa)
- ThiE, Thiamine monophosphate synthase (COG0352; EC 2.5.1.3): CDL62_RS13015 (WP_079558471.1, 201 aa), CDL62_RS13025 (WP_157666513.1, 215 aa)
- ThiG, Thiazole synthase ThiGH, ThiG subunit (COG2022; EC 2.8.1.10): CDL62_RS13030 (WP_079558469.1, 257 aa)
- ThiH, 2-iminoacetate synthase ThiH (COG1060; EC 4.1.99.19): CDL62_RS01520 (WP_232468370.1, 461 aa), CDL62_RS13035 (WP_079558468.1, 372 aa)
- ThiL, Thiamine monophosphate kinase (COG0611; EC 2.7.4.16): CDL62_RS10485 (WP_079556482.1, 347 aa), CDL62_RS16875 (WP_079556880.1, 333 aa)
Not found in this genome: ThiI (COG0301), ThiM (COG2145), ThiN (COG1564), ThiR (COG1992)
